KDO(2)-lipid A biosynthesis in Gilliamella bombicola

Class: Glycolipid biosynthesis. Proteins placed by automatic annotation (unreviewed entries).

Sub-pathway: KDO(2)-lipid A from CMP-3-deoxy-D-manno-octulosonate and lipid IV(A)
Step 3 of 4: Kdo2-lipid IVA acyltransferase (EC 2.3.1.241). Genes: lpxL (GA0061081_1176, A0A1C4DGA4)
  an alpha-Kdo-(2->4)-alpha-Kdo-(2->6)-lipid IVA + a fatty acyl-[ACP] = an alpha-Kdo-(2->4)-alpha-Kdo-(2->6)-(acyl)-lipid IVA + holo-[ACP] [RHEA:69396]

Not placed at a step:
Other members. Genes: acpP (GA0061081_11210, A0A1C4CYT9)
